Phosphatidylinositol phosphate biosynthesis in Streptomyces griseomycini

Class: Phospholipid metabolism. Proteins placed by automatic annotation (unreviewed entries).

Member. Genes: FHS37_004691 (A0A7W7PSS9)
  1,2-di-(9Z-octadecenoyl)-sn-glycero-3-cytidine-5'-diphosphate + 1D-myo-inositol 3-phosphate = 1,2-di-(9Z-octadecenoyl)-sn-glycero-3-phospho-(1D-myo-inositol-3-phosphate) + CMP + H(+) [RHEA:61216]
  a CDP-1,2-diacyl-sn-glycerol + 1D-myo-inositol 3-phosphate = a 1,2-diacyl-sn-glycero-3-phospho-(1D-myo-inositol-3-phosphate) + CMP + H(+) [RHEA:60504]
